A KEGG organism pathway
Organism: Paenibacillus ihbetae (Prokaryotes > Bacteria > Bacilli > Paenibacillus)
Derived from the reference map by orthology, which does not show that the pathway is active here.

[Reaction sequence 1 (genes listed for only part of it)]
1. Triacylglycerol => 1,2-Diacyl-sn-glycerol. Triacylglycerol + H2O <=> 1,2-Diacyl-sn-glycerol + Fatty acid (R02250, EC 3.1.1.3). Catalysed by triacylglycerol lipase: BBD41_23470.
2. 1,2-Diacyl-sn-glycerol => 1-Acylglycerol. 1,2-Diacyl-sn-glycerol + H2O <=> 1-Acylglycerol + Fatty acid (R02687, EC 3.1.1.3). Catalysed by triacylglycerol lipase: BBD41_23470.
3. 1-Acylglycerol => Glycerol. Reaction R01351. No gene is listed for this step.

[Further reactions]
  1-Acyl-sn-glycerol 3-phosphate => Phosphatidate. Phosphatidate + CoA <=> 1-Acyl-sn-glycerol 3-phosphate + Acyl-CoA (R02241, EC 2.3.1.51). Catalysed by 1-acyl-sn-glycerol-3-phosphate acyltransferase: BBD41_04185.
  Glycerol => sn-Glycerol 3-phosphate. ATP + Glycerol <=> ADP + sn-Glycerol 3-phosphate (R00847, EC 2.7.1.30). Catalysed by glycerol kinase: BBD41_24060.
  Acyl phosphate + sn-Glycerol 3-phosphate => 1-Acyl-sn-glycerol 3-phosphate. Acyl phosphate + sn-Glycerol 3-phosphate <=> 1-Acyl-sn-glycerol 3-phosphate + Orthophosphate (R12241, EC 2.3.1.275). Catalysed by acyl phosphate:glycerol-3-phosphate acyltransferase: BBD41_04170.
  1,2-Diacyl-sn-glycerol => Phosphatidate. ATP + 1,2-Diacyl-sn-glycerol <=> ADP + Phosphatidate (R02240, EC 2.7.1.107). Catalysed by diacylglycerol kinase (ATP): BBD41_10000.
  1,2-Diacyl-sn-glycerol => 3-D-Glucosyl-1,2-diacylglycerol. UDP-glucose + 1,2-Diacyl-sn-glycerol <=> UDP + 3-D-Glucosyl-1,2-diacylglycerol (R02689, EC 2.4.1.315). Catalysed by processive 1,2-diacylglycerol beta-glucosyltransferase: BBD41_19320, BBD41_20170, BBD41_27040.
  3-D-Glucosyl-1,2-diacylglycerol => Diglucosyldiacylglycerol. 3-D-Glucosyl-1,2-diacylglycerol + UDP-glucose <=> Diglucosyldiacylglycerol + UDP (R04377, EC 2.4.1.315). Catalysed by processive 1,2-diacylglycerol beta-glucosyltransferase: BBD41_19320, BBD41_20170, BBD41_27040.
  Diglucosyldiacylglycerol => Glycerophosphoglycoglycerolipid. Phosphatidylglycerol + Diglucosyldiacylglycerol <=> 1,2-Diacyl-sn-glycerol + Glycerophosphoglycoglycerolipid (R05081, EC 2.7.8.20). Catalysed by lipoteichoic acid synthase: BBD41_22275.
  Digalactosyl-diacylglycerol => 1,2-Diacyl-3-beta-D-galactosyl-sn-glycerol. Digalactosyl-diacylglycerol + H2O <=> 1,2-Diacyl-3-beta-D-galactosyl-sn-glycerol + D-Galactose (R04470, EC 3.2.1.22). Catalysed by alpha-galactosidase: BBD41_07995; alpha-galactosidase: BBD41_18080, BBD41_21145.
  alpha-Kojibiosyldiacylglycerol => Glycerophosphoglycoglycerolipid. Phosphatidylglycerol + alpha-Kojibiosyldiacylglycerol <=> 1,2-Diacyl-sn-glycerol + Glycerophosphoglycoglycerolipid (R10849, EC 2.7.8.20). Catalysed by lipoteichoic acid synthase: BBD41_22275.
  D-Glyceraldehyde <=> D-Glycerate. D-Glyceraldehyde + NAD+ + H2O <=> D-Glycerate + NADH + H+ (R01752, EC 1.2.1.3). Catalysed by aldehyde dehydrogenase (NAD+): BBD41_18980.
  D-Glycerate => 2-Phospho-D-glycerate. D-Glycerate + ATP <=> 2-Phospho-D-glycerate + ADP (R08572, EC 2.7.1.165). Catalysed by glycerate 2-kinase: BBD41_15640.
  Glycerol <=> D-Glyceraldehyde. Glycerol + NADP+ <=> D-Glyceraldehyde + NADPH + H+ (R01041, EC 1.1.1.2). Catalysed by alcohol dehydrogenase (NADP+): BBD41_28315.
  Acyl-[acyl-carrier protein] => Acyl phosphate. Acyl-[acyl-carrier protein] + Orthophosphate <=> Acyl phosphate + Acyl-carrier protein (R12240, EC 2.3.1.274). Catalysed by phosphate acyltransferase: BBD41_24255.

[Compounds on the reference map, across all species]
UDP-glucose; Acyl-CoA; sn-Glycerol 3-phosphate; D-Glucose 1-phosphate; Glycerone phosphate; Glycerol; Fatty acid; Acyl-[acyl-carrier protein]; Glycerone; 3-Phospho-D-glycerate; D-Glycerate; Phosphatidate; Triacylglycerol; D-Glyceraldehyde; 2-Phospho-D-glycerate; 1,2-Diacyl-sn-glycerol; 1-Acyl-sn-glycerol 3-phosphate; 3-Hydroxypropanal; 1-Acylglycerol; Acyl phosphate; Propane-1,3-diol; 1,2-Diacyl-3-beta-D-galactosyl-sn-glycerol; 3-D-Glucosyl-1,2-diacylglycerol; 2-Acyl-3-O-(beta-D-galactosyl)-sn-glycerol; 1,2-Diacyl-3-[3-(alpha-D-N-acetylneuraminyl)-beta-D-galactosyl]-sn-glycerol; 3-beta-D-Galactosyl-sn-glycerol; Digalactosyl-diacylglycerol; Acyl1-monogalactosyl-diacylglycerol; Diglucosyldiacylglycerol; Glycerophosphoglycoglycerolipid; Lipoteichoic acid; 1,2-Diacyl-3-alpha-D-glucosyl-sn-glycerol; alpha-Kojibiosyldiacylglycerol; UDP-6-sulfoquinovose; Sulfoquinovosyldiacylglycerol; Glycerophosphoglycoglycerolipid; Lipoteichoic acid; 1,2-Diacyl-3-O-[beta-D-galactosyl-(1->6)-beta-D-galactosyl]-sn-glycerol

Name of this pathway: Glycerolipid metabolism - Paenibacillus ihbetae
KEGG pathway pib00561
Class: Metabolism > Lipid metabolism

[Related pathways]
  Glycolysis / Gluconeogenesis; Fatty acid degradation; Glycerophospholipid metabolism
